KBase model GCF_000191585.1: Propanoate metabolism
Organism: Methanobacterium lacus
3 reactions and 1 gene.
The model file names no subsystems; reactions are grouped by the subsystem or pathway that their identifiers have in BiGG, VMH, KEGG or MetaCyc, so a group may be only a fragment of its pathway.

1. ATP:propanoate adenylyltransferase, EC 6.2.1.1, 6.2.1.17
   PPi + Propionyladenylate -> ATP + Propionate  (cytosol)
   Genes: acs [METBO_RS02895] and acs [METBO_RS09375] and acs [METBO_RS08510]

2. Propanoate:CoA ligase (ADP-forming), EC 6.2.1.13
   ATP + CoA + Propionate <-> ADP + Phosphate + Propionyl-CoA  (cytosol)
   Genes: acs [METBO_RS02895] and acs [METBO_RS09375] and acs [METBO_RS08510]

3. Propionyladenylate:CoA propionyltransferase, EC 6.2.1.1, 6.2.1.17
   CoA + Propionyladenylate -> AMP + H+ + Propionyl-CoA  (cytosol)
   Genes: acs [METBO_RS02895] and acs [METBO_RS09375] and acs [METBO_RS08510]